Pathway: Aminoacyl-tRNA biosynthesis - Rickettsiales endosymbiont of Stachyamoeba lipophora
KEGG pathway ren00970
Organism: Rickettsiales endosymbiont of Stachyamoeba lipophora (Prokaryotes > Bacteria > Alphaproteobacteria > unclassified Rickettsiales)
The steps and any description are KEGG's general ones. This genome's genes are matched to them by orthology.
Class: Genetic Information Processing > Translation

[Reactions]
* L-Tyrosine => L-Tyrosyl-tRNA(Tyr). ATP + L-Tyrosine + tRNA(Tyr) <=> AMP + Diphosphate + L-Tyrosyl-tRNA(Tyr) (R02918, EC 6.1.1.1). Catalysed by tyrosyl-tRNA synthetase: EF513_00945.
* L-Alanine => L-Alanyl-tRNA. ATP + L-Alanine + tRNA(Ala) <=> AMP + Diphosphate + L-Alanyl-tRNA (R03038, EC 6.1.1.7). Catalysed by alanyl-tRNA synthetase: EF513_01425.
* L-Arginine => L-Arginyl-tRNA(Arg). ATP + L-Arginine + tRNA(Arg) <=> AMP + Diphosphate + L-Arginyl-tRNA(Arg) (R03646, EC 6.1.1.19). Catalysed by arginyl-tRNA synthetase: EF513_02140.
* L-Asparaginyl-tRNA(Asn) => L-Aspartyl-tRNA(Asn). L-Asparaginyl-tRNA(Asn) + L-Glutamate + Orthophosphate + ADP <=> L-Aspartyl-tRNA(Asn) + L-Glutamine + ATP + H2O (R04212, EC 6.3.5.6). Catalysed by aspartyl-tRNA(Asn)/glutamyl-tRNA(Gln) amidotransferase subunit A: gatA (EF513_00380); aspartyl-tRNA(Asn)/glutamyl-tRNA(Gln) amidotransferase subunit B: EF513_00385; aspartyl-tRNA(Asn)/glutamyl-tRNA(Gln) amidotransferase subunit C: gatC (EF513_00375).
* L-Cysteine => L-Cysteinyl-tRNA(Cys). ATP + L-Cysteine + tRNA(Cys) <=> AMP + Diphosphate + L-Cysteinyl-tRNA(Cys) (R03650, EC 6.1.1.16). Catalysed by cysteinyl-tRNA synthetase: EF513_02730.
* Glutaminyl-tRNA => L-Glutamyl-tRNA(Gln). Glutaminyl-tRNA + L-Glutamate + Orthophosphate + ADP <=> L-Glutamyl-tRNA(Gln) + L-Glutamine + ATP + H2O (R03905, EC 6.3.5.7). Catalysed by aspartyl-tRNA(Asn)/glutamyl-tRNA(Gln) amidotransferase subunit A: gatA; aspartyl-tRNA(Asn)/glutamyl-tRNA(Gln) amidotransferase subunit B: EF513_00385; aspartyl-tRNA(Asn)/glutamyl-tRNA(Gln) amidotransferase subunit C: gatC.
* Glycine => Glycyl-tRNA(Gly). ATP + Glycine + tRNA(Gly) <=> AMP + Diphosphate + Glycyl-tRNA(Gly) (R03654, EC 6.1.1.14). Catalysed by glycyl-tRNA synthetase alpha chain: EF513_02370; glycyl-tRNA synthetase beta chain: EF513_02365.
* L-Histidine => L-Histidyl-tRNA(His). ATP + L-Histidine + tRNA(His) <=> AMP + Diphosphate + L-Histidyl-tRNA(His) (R03655, EC 6.1.1.21). Catalysed by histidyl-tRNA synthetase: EF513_01640.
* L-Isoleucine => L-Isoleucyl-tRNA(Ile). ATP + L-Isoleucine + tRNA(Ile) <=> AMP + Diphosphate + L-Isoleucyl-tRNA(Ile) (R03656, EC 6.1.1.5). Catalysed by isoleucyl-tRNA synthetase: EF513_03280.
* L-Leucine => L-Leucyl-tRNA. ATP + L-Leucine + tRNA(Leu) <=> AMP + Diphosphate + L-Leucyl-tRNA (R03657, EC 6.1.1.4). Catalysed by leucyl-tRNA synthetase: EF513_05865.
* L-Lysine => L-Lysyl-tRNA. ATP + L-Lysine + tRNA(Lys) <=> AMP + Diphosphate + L-Lysyl-tRNA (R03658, EC 6.1.1.6). Catalysed by lysyl-tRNA synthetase, class I: EF513_00990.
* L-Methionine => L-Methionyl-tRNA. ATP + L-Methionine + tRNA(Met) <=> AMP + Diphosphate + L-Methionyl-tRNA (R03659, EC 6.1.1.10). Catalysed by methionyl-tRNA synthetase: EF513_00840.
* L-Methionyl-tRNA + 10-Formyltetrahydrofolate <=> Tetrahydrofolate + N-Formylmethionyl-tRNA (R03940, EC 2.1.2.9). Catalysed by methionyl-tRNA formyltransferase: EF513_06300.
* L-Phenylalanine => L-Phenylalanyl-tRNA(Phe). ATP + L-Phenylalanine + tRNA(Phe) <=> AMP + Diphosphate + L-Phenylalanyl-tRNA(Phe) (R03660, EC 6.1.1.20). Catalysed by phenylalanyl-tRNA synthetase alpha chain: EF513_03360; phenylalanyl-tRNA synthetase beta chain: EF513_03365.
* L-Proline => L-Prolyl-tRNA(Pro). ATP + L-Proline + tRNA(Pro) <=> AMP + Diphosphate + L-Prolyl-tRNA(Pro) (R03661, EC 6.1.1.15). Catalysed by prolyl-tRNA synthetase: EF513_02400.
* L-Serine => L-Seryl-tRNA(Ser). ATP + L-Serine + tRNA(Ser) <=> AMP + Diphosphate + L-Seryl-tRNA(Ser) (R03662, EC 6.1.1.11). Catalysed by seryl-tRNA synthetase: EF513_02285.
* L-Threonine => L-Threonyl-tRNA(Thr). ATP + L-Threonine + tRNA(Thr) <=> AMP + Diphosphate + L-Threonyl-tRNA(Thr) (R03663, EC 6.1.1.3). Catalysed by threonyl-tRNA synthetase: thrS (EF513_01940).
* L-Tryptophan => L-Tryptophanyl-tRNA(Trp). ATP + L-Tryptophan + tRNA(Trp) <=> AMP + Diphosphate + L-Tryptophanyl-tRNA(Trp) (R03664, EC 6.1.1.2). Catalysed by tryptophanyl-tRNA synthetase: trpS (EF513_02410).
* L-Valine => L-Valyl-tRNA(Val). ATP + L-Valine + tRNA(Val) <=> AMP + Diphosphate + L-Valyl-tRNA(Val) (R03665, EC 6.1.1.9). Catalysed by valyl-tRNA synthetase: EF513_03655.
* L-Aspartate => L-Aspartyl-tRNA(Asp). tRNA(Asp) + L-Aspartate + ATP <=> L-Aspartyl-tRNA(Asp) + Diphosphate + AMP (R05577, EC 6.1.1.12). Catalysed by aspartyl-tRNA synthetase: aspS (EF513_03410).
* L-Glutamate => L-Glutamyl-tRNA(Glu). tRNA(Glu) + L-Glutamate + ATP <=> L-Glutamyl-tRNA(Glu) + Diphosphate + AMP (R05578, EC 6.1.1.17). Catalysed by glutamyl-tRNA synthetase: EF513_00100, EF513_00300.
* L-Serine => L-Seryl-tRNA(Sec). ATP + L-Serine + tRNA(Sec) <=> AMP + Diphosphate + L-Seryl-tRNA(Sec) (R08218, EC 6.1.1.11). Catalysed by seryl-tRNA synthetase: EF513_02285.

[Other genes on the map]
* EF513_03395: tRNA-Ala [K14218]
* EF513_07250: tRNA-Ala [K14218]
* EF513_02330: tRNA-Arg [K14219]
* EF513_03290: tRNA-Arg [K14219]
* EF513_07690: tRNA-Arg [K14219]
* EF513_07760: tRNA-Arg [K14219]
* EF513_04265: tRNA-Asn [K14220]
* EF513_00635: tRNA-Asp [K14221]
* EF513_04000: tRNA-Cys [K14222]
* EF513_00500: tRNA-Gln [K14223]
* EF513_01610: tRNA-Glu [K14224]
* EF513_01660: tRNA-Gly [K14225]
* EF513_05205: tRNA-Gly [K14225]
* EF513_07750: tRNA-His [K14226]
* EF513_07035: tRNA-Ile [K14227]
* EF513_00250: tRNA-Leu [K14228]
* EF513_00600: tRNA-Leu [K14228]
* EF513_01785: tRNA-Leu [K14228]
* EF513_04715: tRNA-Leu [K14228]
* EF513_06790: tRNA-Leu [K14228]
* EF513_00455: tRNA-Lys [K14229]
* EF513_01670: tRNA-Met [K14230]
* EF513_04970: tRNA-Met [K14230]
* EF513_06440: tRNA-Met [K14230]
* EF513_06475: tRNA-Phe [K14231]
* EF513_01000: tRNA-Pro [K14232]
* EF513_00565: tRNA-Ser [K14233]
* EF513_03065: tRNA-Ser [K14233]
* EF513_05060: tRNA-Ser [K14233]
* EF513_07775: tRNA-Ser [K14233]
* EF513_00140: tRNA-Thr [K14234]
* EF513_03240: tRNA-Thr [K14234]
* EF513_03325: tRNA-Thr [K14234]
* EF513_05235: tRNA-Trp [K14235]
* EF513_05200: tRNA-Tyr [K14236]
* EF513_00630: tRNA-Val [K14237]
* EF513_04645: tRNA-Val [K14237]
